7-cyano-7-deazaguanine biosynthesis in Zunongwangia profunda SM-A87

Class: Purine metabolism. Proteins placed by automatic annotation (unreviewed entries).

Member: 6-carboxytetrahydropterin synthase (EC 4.1.2.50). Genes: ZPR_0135 (D5BCI4), ZPR_1175 (D5BIR3)
  7,8-dihydroneopterin 3'-triphosphate + H2O = 6-carboxy-5,6,7,8-tetrahydropterin + triphosphate + acetaldehyde + 2 H(+) [RHEA:27966]
Member: 7-carboxy-7-deazaguanine synthase (EC 4.3.99.3). Genes: queE (ZPR_3795, D5BLH5)
  6-carboxy-5,6,7,8-tetrahydropterin + H(+) = 7-carboxy-7-carbaguanine + NH4(+) [RHEA:27974]
